Pentose phosphate pathway in Serratia sp. AS12
Subsystem of Path2Models BMID000000141350, a genome-scale metabolic model of Serratia sp. AS12. It holds 33 reactions and 72 genes.
The model assigns no subsystems; reactions are grouped by the KEGG pathway of their KEGG reaction, so a group may be only a fragment of its pathway. Arrows are two-way because the pipeline did not curate directions.

- D-fructofuranose 1,6-bisphosphate(4-) ⇌ D-glyceraldehyde 3-phosphate + glycerone phosphate in the intracellular. D-fructose-1,6-bisphosphate D-glyceraldehyde-3-phosphate-lyase (glycerone-phosphate-forming) (EC 4.1.2.13), encoded by SerAS12_0955 or SerAS12_2209 or SerAS12_3775 or SerAS12_4152 or MetaCyc_GH4I_4246_MONOMER. KEGG R01068, R01070.
- pyruvate + D-glyceraldehyde 3-phosphate ⇌ 2-dehydro-3-deoxy-6-phosphonato-D-gluconate(3-) in the intracellular. 2-dehydro-3-deoxy-D-gluconate-6-phosphate D-glyceraldehyde-3-phosphate-lyase (EC 4.1.2.-, 4.1.2.14), encoded by SerAS12_2860 or SerAS12_4598 or MetaCyc_GH4I_2927_MONOMER or MetaCyc_GH4I_4695_MONOMER. KEGG R05605.
- H(+) + 2-dehydro-3-deoxy-6-phosphonato-D-gluconate(3-) + ADP ⇌ ATP + 2-dehydro-3-deoxy-D-gluconate in the intracellular. ATP:2-dehydro-3-deoxy-D-gluconate 6-phosphotransferase (EC 2.7.1.45), encoded by SerAS12_0019 or SerAS12_4846 or MetaCyc_GH4I_19_MONOMER or MetaCyc_GH4I_4949_MONOMER. KEGG R01541.
- H2O + 2-dehydro-3-deoxy-6-phosphonato-D-gluconate(3-) ⇌ 6-phosphonatooxy-D-gluconate in the intracellular. 6-Phospho-D-gluconate hydro-lyase(2-dehydro-3-deoxy-6-phospho-D-gluconate-forming) (EC 4.2.1.12), encoded by SerAS12_4597 or MetaCyc_GH4I_4694_MONOMER. KEGG R02036.
- CO(2) + D-ribulose 5-phosphate(2-) + NADPH ⇌ 6-phosphonatooxy-D-gluconate + NADP(+) in the intracellular. 6-phospho-D-gluconate:NADP+ 2-oxidoreductase (decarboxylating) (EC 1.1.1.-, 1.1.1.44), encoded by SerAS12_1579 or MetaCyc_GH4I_1632_MONOMER or MetaCyc_GH4I_1641_MONOMER. KEGG R01528.
- H2O + 6-O-phosphono-D-glucono-1,5-lactone ⇌ H(+) + 6-phosphonatooxy-D-gluconate in the intracellular. 6-Phospho-D-glucono-1,5-lactone lactonohydrolase (EC 3.1.1.31), encoded by SerAS12_1275 or MetaCyc_GH4I_1328_MONOMER or MetaCyc_GH4I_4576_MONOMER. KEGG R02035.
- H(+) + 6-phosphonatooxy-D-gluconate + ADP ⇌ ATP + D-gluconate in the intracellular. ATP:D-Gluconate 6-phosphotransferase (EC 2.7.1.12), encoded by SerAS12_4595 or SerAS12_4743 or MetaCyc_GH4I_4692_MONOMER or MetaCyc_GH4I_4846_MONOMER. KEGG R01737.
- H2O + D-glucono-1,5-lactone ⇌ H(+) + D-gluconate in the intracellular. D-Glucono-1,5-lactone lactonohydrolase (EC 3.1.1.17), encoded by SerAS12_4139 or MetaCyc_GH4I_4233_MONOMER. KEGG R01519.
- H(+) + D-gluconate + FAD ⇌ H(+) + FADH2 + 2-dehydro-D-gluconate in the intracellular. D-Gluconate:(acceptor) 2-oxidoreductase (EC 1.1.99.3), encoded by SerAS12_2076 or SerAS12_2077 or SerAS12_0017. KEGG R01741.
- H(+) + 2-dehydro-D-gluconate + NADPH ⇌ D-gluconate + NADP(+) in the intracellular. D-gluconate:NADP+ 2-oxidoreductase (EC 1.1.1.215), encoded by SerAS12_0017 or SerAS12_2076 or SerAS12_2077 or MetaCyc_GH4I_17_MONOMER. KEGG R01739.
- H(+) + 6-O-phosphono-D-glucono-1,5-lactone + NADPH ⇌ NADP(+) + beta-D-glucose 6-phosphate(2-) in the intracellular. D-glucose-6-phosphate:NADP+ 1-oxidoreductase (EC 1.1.1.49), encoded by SerAS12_2861 or MetaCyc_GH4I_2928_MONOMER. KEGG R00835, R02736.
- alpha-D-glucose 6-phosphate(2-) ⇌ beta-D-glucose 6-phosphate(2-) in the intracellular. alpha-D-Glucose 6-phosphate ketol-isomerase (EC 5.1.3.15, 5.3.1.9), encoded by SerAS12_4580 or SerAS12_2761. KEGG R02739.
- H(+) + 6-phospho-2-dehydro-D-gluconate(3-) + NADPH ⇌ 6-phosphonatooxy-D-gluconate + NADP(+) in the intracellular. 6-phospho-D-gluconate:NADP+ 2-oxidoreductase (EC 1.1.1.43), encoded by MetaCyc_GH4I_2139_MONOMER. KEGG R02034.
- H(+) + 6-phospho-2-dehydro-D-gluconate(3-) + ADP ⇌ ATP + 2-dehydro-D-gluconate in the intracellular. ATP:2-dehydro-D-gluconate 6-phosphate (EC 2.7.1.13), encoded by MetaCyc_GH4I_19_MONOMER. KEGG R02658.
- D-glyceraldehyde 3-phosphate + acetaldehyde ⇌ 2-deoxy-D-ribofuranose 5-phosphate(2-) in the intracellular. 2-deoxy-D-ribose-5-phosphate acetaldehyde-lyase (D-glyceraldehyde-3-phosphate-forming) (EC 4.1.2.4), encoded by SerAS12_0601 or SerAS12_1605 or MetaCyc_GH4I_1977_MONOMER or MetaCyc_GH4I_3857_MONOMER or MetaCyc_GH4I_631_MONOMER or MetaCyc_GH4I_1658_MONOMER. KEGG R01066.
- H(+) + 2-deoxy-D-ribofuranose 5-phosphate(2-) + ADP ⇌ ATP + Deoxyribose in the intracellular. R02750 (EC 2.7.1.15), encoded by SerAS12_4984. KEGG R02750.
- 2-deoxy-alpha-D-ribose 1-phosphate(2-) ⇌ 2-deoxy-D-ribofuranose 5-phosphate(2-) in the intracellular. 2-deoxy-D-ribose 1-phosphate 1,5-phosphomutase (EC 5.4.2.7), encoded by SerAS12_0603 or MetaCyc_GH4I_633_MONOMER. KEGG R02749.
- sedoheptulose 7-phosphate(2-) + D-glyceraldehyde 3-phosphate ⇌ D-xylulose 5-phosphate(2-) + D-ribose 5-phosphate in the intracellular. Sedoheptulose-7-phosphate:D-glyceraldehyde-3-phosphate glycolaldehyde transferase (EC 2.2.1.1), encoded by SerAS12_4161 or MetaCyc_GH4I_3754_MONOMER or MetaCyc_GH4I_4255_MONOMER. KEGG R01641.
- H(+) + AMP + 5-phosphoribosyl diphosphate ⇌ ATP + D-ribose 5-phosphate in the intracellular. ATP:D-ribose-5-phosphate diphosphotransferase (EC 2.7.6.1), encoded by SerAS12_1937 or MetaCyc_GH4I_1998_MONOMER. KEGG R01049.
- alpha-D-ribose 1-phosphate(2-) ⇌ D-ribose 5-phosphate in the intracellular. D-Ribose 1,5-phosphomutase (EC 5.4.2.2, 5.4.2.7), encoded by SerAS12_0603 or SerAS12_1214 or MetaCyc_GH4I_633_MONOMER. KEGG R01057.
- H(+) + ADP + D-ribose 5-phosphate ⇌ ATP + beta-D-ribose in the intracellular. ATP:D-ribose 5-phosphotransferase (EC 2.7.1.15), encoded by SerAS12_4984. KEGG R01051.
- D-ribulose 5-phosphate(2-) ⇌ D-ribose 5-phosphate in the intracellular. D-ribose-5-phosphate aldose-ketose-isomerase (EC 5.3.1.20, 5.3.1.6), encoded by SerAS12_4131 or MetaCyc_GH4I_4225_MONOMER. KEGG R01056.
- D-xylulose 5-phosphate(2-) ⇌ D-ribulose 5-phosphate(2-) in the intracellular. D-Ribulose-5-phosphate 3-epimerase (EC 5.1.3.1), encoded by SerAS12_4694 or MetaCyc_GH4I_4797_MONOMER. KEGG R01529.
- D-xylulose 5-phosphate(2-) + D-erythrose 4-phosphate(2-) ⇌ D-glyceraldehyde 3-phosphate + beta-D-fructofuranose 6-phosphate(2-) in the intracellular. D-Fructose 6-phosphate:D-glyceraldehyde-3-phosphate glycolaldehyde transferase (EC 2.2.1.1), encoded by SerAS12_4161 or MetaCyc_GH4I_3754_MONOMER or MetaCyc_GH4I_4255_MONOMER. KEGG R01067, R01830.
- D-erythrose 4-phosphate(2-) + beta-D-fructofuranose 6-phosphate(2-) ⇌ sedoheptulose 7-phosphate(2-) + D-glyceraldehyde 3-phosphate in the intracellular. sedoheptulose-7-phosphate:D-glyceraldehyde-3-phosphate glyceronetransferase (EC 2.2.1.2), encoded by SerAS12_0628 or SerAS12_3671 or MetaCyc_GH4I_658_MONOMER or MetaCyc_GH4I_3753_MONOMER or MetaCyc_GH4I_2702_MONOMER. KEGG R01827, R08575.
- H(+) + D-fructofuranose 1,6-bisphosphate(4-) + ADP ⇌ ATP + beta-D-fructofuranose 6-phosphate(2-) in the intracellular. ATP:D-fructose-6-phosphate 1-phosphotransferase (EC 2.7.1.11), encoded by SerAS12_2212 or SerAS12_4904 or SerAS12_0404 or SerAS12_4896 or MetaCyc_GH4I_2277_MONOMER or MetaCyc_GH4I_5014_MONOMER. KEGG R00756, R04779.
- H2O + D-fructofuranose 1,6-bisphosphate(4-) ⇌ beta-D-fructofuranose 6-phosphate(2-) + phosphate in the intracellular. D-Fructose-1,6-bisphosphate 1-phosphohydrolase (EC 3.1.3.11), encoded by SerAS12_0404 or SerAS12_4896 or SerAS12_2212 or SerAS12_4904 or MetaCyc_GH4I_428_MONOMER or MetaCyc_GH4I_5006_MONOMER. KEGG R00762, R04780.
- beta-D-fructofuranose 6-phosphate(2-) ⇌ alpha-D-glucose 6-phosphate(2-) in the intracellular. alpha-D-Glucose 6-phosphate ketol-isomerase (EC 5.3.1.9), encoded by SerAS12_4580 or MetaCyc_GH4I_4677_MONOMER. KEGG R02740.
- H(+) + AMP + D-fructofuranose 1,6-bisphosphate(4-) ⇌ ADP + beta-D-fructofuranose 6-phosphate(2-) in the intracellular. ADP:D-fructose-6-phosphate 1-phosphotransferase (EC 2.7.1.146), encoded by SerAS12_0404 or SerAS12_2212 or SerAS12_4896 or SerAS12_4904. KEGG R05805, R09084.
- 5-phosphoribosyl diphosphate + ADP ⇌ ATP + alpha-D-ribose 1,5-bisphosphate in the intracellular. ATP:ribose-1,5-bisphosphate phosphotransferase (EC 2.7.4.23), encoded by SerAS12_0457. KEGG R06836.
- D-glucono-1,5-lactone + Ubiquinol ⇌ D-glucopyranose + Ubiquinone in the intracellular. D-glucose:ubiquinone oxidoreductase (EC 1.1.5.2), encoded by SerAS12_3175. KEGG R06620.
- AH2 + D-glucono-1,5-lactone ⇌ D-glucopyranose + an oxidized electron acceptor in the intracellular. D-glucose:acceptor 1-oxidoreductase (EC 1.1.99.10, 1.1.99.35), encoded by SerAS12_3175. KEGG R00305.
- H(+) + 2-phospho-D-glycerate + ADP ⇌ D-glycerate + ATP in the intracellular. ATP:(R)-glycerate 2-phosphotransferase (EC 2.7.1.165, 2.7.1.31), encoded by MetaCyc_GH4I_1111_MONOMER. KEGG R08572.